Pathway: Pyruvate metabolism - Microchaete diplosiphon
KEGG pathway mdp00620
Organism: Microchaete diplosiphon (Prokaryotes > Bacteria > Cyanobacteriota > Microchaete)
The steps and any description are KEGG's general ones. This genome's genes are matched to them by orthology.
Only part of this genome's gene assignments is listed here.
Class: Metabolism > Carbohydrate metabolism

Pyruvate oxidation, pyruvate => acetyl-CoA (module M00307, complete in this genome):
1. Pyruvate + Thiamin diphosphate => 2-(alpha-Hydroxyethyl)thiamine diphosphate. Pyruvate + Thiamin diphosphate <=> 2-(alpha-Hydroxyethyl)thiamine diphosphate + CO2 (R00014, EC 1.2.4.1). Catalysed by pyruvate dehydrogenase E1 component subunit alpha: NIES3275_19140; pyruvate dehydrogenase E1 component subunit beta: NIES3275_38830.
2. 2-(alpha-Hydroxyethyl)thiamine diphosphate + Enzyme N6-(lipoyl)lysine <=> [Dihydrolipoyllysine-residue acetyltransferase] S-acetyldihydrolipoyllysine + Thiamin diphosphate (R03270, EC 1.2.4.1). Catalysed by pyruvate dehydrogenase E1 component subunit alpha: NIES3275_19140; pyruvate dehydrogenase E1 component subunit beta: NIES3275_38830.
3. [Dihydrolipoyllysine-residue acetyltransferase] S-acetyldihydrolipoyllysine <=> Acetyl-CoA + Enzyme N6-(dihydrolipoyl)lysine. Acetyl-CoA + Enzyme N6-(dihydrolipoyl)lysine <=> CoA + [Dihydrolipoyllysine-residue acetyltransferase] S-acetyldihydrolipoyllysine (R02569, EC 2.3.1.12). Catalysed by pyruvate dehydrogenase E2 component (dihydrolipoyllysine-residue acetyltransferase): NIES3275_67070.
- Alternative to steps 1-3: Pyruvate => Acetyl-CoA. Pyruvate + CoA + NAD+ <=> Acetyl-CoA + CO2 + NADH + H+ (R00209, EC 1.2.1.104). Catalysed by pyruvate dehydrogenase E1 component subunit alpha: NIES3275_19140; pyruvate dehydrogenase E1 component subunit beta: NIES3275_38830; dihydrolipoyl dehydrogenase: NIES3275_41250; pyruvate dehydrogenase E2 component (dihydrolipoyllysine-residue acetyltransferase): NIES3275_67070. Alternatively: 2 Reduced ferredoxin + Acetyl-CoA + CO2 + 2 H+ <=> 2 Oxidized ferredoxin + Pyruvate + CoA (R01196, EC 1.2.7.1). Catalysed by pyruvate-ferredoxin/flavodoxin oxidoreductase: NIES3275_21160, NIES3275_51470. Alternatively: Pyruvate + CoA + Oxidized flavodoxin <=> Acetyl-CoA + CO2 + Reduced flavodoxin (R10866, EC 1.2.8.1). Catalysed by pyruvate-ferredoxin/flavodoxin oxidoreductase: NIES3275_21160, NIES3275_51470.
4. Enzyme N6-(dihydrolipoyl)lysine <=> Enzyme N6-(lipoyl)lysine. Enzyme N6-(dihydrolipoyl)lysine + NAD+ <=> Enzyme N6-(lipoyl)lysine + NADH + H+ (R07618, EC 1.8.1.4). Catalysed by dihydrolipoyl dehydrogenase: NIES3275_41250.

CAM (Crassulacean acid metabolism), dark (module M00168, complete in this genome):
1. Phosphoenolpyruvate + CO2 => Oxaloacetate. Orthophosphate + Oxaloacetate <=> H2O + Phosphoenolpyruvate + CO2 (R00345, EC 4.1.1.31). Catalysed by phosphoenolpyruvate carboxylase: NIES3275_30500.
2. Oxaloacetate <=> (S)-Malate. (S)-Malate + NAD+ <=> Oxaloacetate + NADH + H+ (R00342, EC 1.1.1.37). Catalysed by malate dehydrogenase: NIES3275_43120.

Further reactions:
- Acetyl phosphate <=> Acetate. ATP + Acetate <=> ADP + Acetyl phosphate (R00315, EC 2.7.2.1). Catalysed by acetate kinase: NIES3275_20310.
- Pyruvate <=> Phosphoenolpyruvate. ATP + Pyruvate + H2O <=> AMP + Phosphoenolpyruvate + Orthophosphate (R00199, EC 2.7.9.2). Catalysed by pyruvate, water dikinase: NIES3275_00580, NIES3275_49060, NIES3275_62840, NIES3275_64360.
- Phosphoenolpyruvate => Pyruvate. ATP + Pyruvate <=> ADP + Phosphoenolpyruvate (R00200, EC 2.7.1.40). Catalysed by pyruvate kinase: pykF4 (NIES3275_00560), NIES3275_45160, NIES3275_59170.
- Acetyl phosphate => Acetate. Acetyl phosphate + H2O <=> Acetate + Orthophosphate (R00317, EC 3.6.1.7). Catalysed by acylphosphatase: NIES3275_19050.
- Acetate <=> Acetyl adenylate. ATP + Acetate <=> Diphosphate + Acetyl adenylate (R00316, EC 6.2.1.1). Catalysed by acetyl-CoA synthetase: NIES3275_64550.
- Acetyl adenylate <=> Acetyl-CoA. Acetyl adenylate + CoA <=> AMP + Acetyl-CoA (R00236, EC 6.2.1.1). Catalysed by acetyl-CoA synthetase: NIES3275_64550.
- Acetyl-CoA => (R)-2-Hydroxybutane-1,2,4-tricarboxylate. Acetyl-CoA + H2O + 2-Oxoglutarate <=> (R)-2-Hydroxybutane-1,2,4-tricarboxylate + CoA (R00271, EC 2.3.3.14). Catalysed by homocitrate synthase NifV: NIES3275_27280, aksA (NIES3275_32850).
- (S)-Malate <=> Pyruvate. (S)-Malate + NAD+ <=> Pyruvate + CO2 + NADH + H+ (R00214, EC 1.1.1.38). Catalysed by malate dehydrogenase (oxaloacetate-decarboxylating): NIES3275_29050.
- Acetyl-CoA => Malonyl-CoA. ATP + Acetyl-CoA + HCO3- <=> ADP + Orthophosphate + Malonyl-CoA (R00742, EC 6.4.1.2). Catalysed by acetyl-CoA carboxylase, biotin carboxylase subunit: NIES3275_05360; acetyl-CoA carboxylase carboxyl transferase subunit alpha: NIES3275_62180; acetyl-CoA carboxylase carboxyl transferase subunit beta: NIES3275_68980.
- Acetyl-CoA => alpha-Isopropylmalate. alpha-Isopropylmalate + CoA <=> Acetyl-CoA + 3-Methyl-2-oxobutanoic acid + H2O (R01213, EC 2.3.3.13). Catalysed by 2-isopropylmalate synthase: NIES3275_08670, NIES3275_24900.
- (R)-Lactate <=> Pyruvate. (R)-Lactate + NAD+ <=> Pyruvate + NADH + H+ (R00704, EC 1.1.1.28). Catalysed by D-lactate dehydrogenase: NIES3275_64930.
- Phosphoenolpyruvate => Pyruvate. Nucleoside triphosphate + Pyruvate <=> NDP + Phosphoenolpyruvate (R02320, EC 2.7.1.40). Catalysed by pyruvate kinase: pykF4, NIES3275_45160, NIES3275_59170.
- Acetaldehyde <=> Acetate. Acetaldehyde + NAD+ + H2O <=> Acetate + NADH + H+ (R00710, EC 1.2.1.3). Catalysed by aldehyde dehydrogenase (NAD+): NIES3275_29570.
- Ethanol <=> Acetaldehyde. Ethanol + NAD+ <=> Acetaldehyde + NADH + H+ (R00754, EC 1.1.1.1). Catalysed by S-(hydroxymethyl)glutathione dehydrogenase / alcohol dehydrogenase: NIES3275_45230; alcohol dehydrogenase, propanol-preferring: NIES3275_14380.
- (R)-S-Lactoylglutathione => (R)-Lactate. (R)-S-Lactoylglutathione + H2O <=> Glutathione + (R)-Lactate (R01736, EC 3.1.2.6). Catalysed by hydroxyacylglutathione hydrolase: NIES3275_29990.
- (R)-S-Lactoylglutathione <=> Methylglyoxal. (R)-S-Lactoylglutathione <=> Glutathione + Methylglyoxal (R02530, EC 4.4.1.5). Catalysed by lactoylglutathione lyase: NIES3275_55010.

Modules complete in this genome:
- CAM (Crassulacean acid metabolism), dark (M00168)
- Pyruvate oxidation, pyruvate => acetyl-CoA (M00307)
